D-ribose degradation in Phytopseudomonas daroniae

Class: Carbohydrate metabolism. Proteins placed by automatic annotation (unreviewed entries).

Sub-pathway: D-ribose 5-phosphate from beta-D-ribopyranose
Step 1 of 2: D-ribose pyranase (EC 5.4.99.62). Genes: rbsD (DNK06_24770, A0A4Q9QG03)
  beta-D-ribopyranose = beta-D-ribofuranose [RHEA:25432]
Step 2 of 2: ribokinase (EC 2.7.1.15). Genes: rbsK (DNK06_24775, A0A4Q9QEL7)
  D-ribose + ATP = D-ribose 5-phosphate + ADP + H(+) [RHEA:13697]
